Organism: Citrus clementina
Source: MapMan bin assignment (PLAZA 5.0)

Genes assigned to this bin (1):
- LOC18055615 (probable protein arginine N-methyltransferase 1.2)

MapMan bin: Chromatin organisation > post-translational histone modification > histone arginine methylation > histone methylase (PRMT1)
Identifier: 12.3.4.1
Parent bin: Chromatin organisation > post-translational histone modification > histone arginine methylation
